Organism: Sulfitobacter marinus. Proteins placed by automatic annotation (unreviewed entries).

Member: mannonate dehydratase (EC 4.2.1.8). Genes: uxuA (SAMN04488040_0304, A0A1I6PRQ7)
  D-mannonate = 2-dehydro-3-deoxy-D-gluconate + H2O [RHEA:20097]
Member: glucuronate isomerase (EC 5.3.1.12). Genes: uxaC (SAMN04488040_0296, A0A1I6PR37)
  aldehydo-D-galacturonate = keto-D-tagaturonate [RHEA:27702]
  D-glucuronate = D-fructuronate [RHEA:13049]

Pathway: pentose and glucuronate interconversion (carbohydrate metabolism) in Sulfitobacter marinus.
